L-phenylalanine biosynthesis in Burkholderia ambifaria AMMD

Class: Amino-acid biosynthesis. Proteins placed by automatic annotation (unreviewed entries).

Sub-pathway: phenylpyruvate from prephenate
Step 1 of 1: prephenate dehydratase (EC 4.2.1.51); chorismate mutase (EC 5.4.99.5). Genes: Bamb_0919 (Q0BH95)
  prephenate + H(+) = 3-phenylpyruvate + CO2 + H2O [RHEA:21648]
  chorismate = prephenate [RHEA:13897]
